Organism: Lactuca sativa
Source: MapMan bin assignment (PLAZA 5.0)

Genes assigned to this bin (1):
- Lsat_1_v5_gn_5_143061

MapMan bin: Lipid metabolism > glycerolipid biosynthesis > triacylglycerol > acyl-CoA:diacylglycerol acyltransferase activities > acyl-CoA:diacylglycerol acyltransferase (DGAT1)
Identifier: 5.2.3.1.1
Parent bin: Lipid metabolism > glycerolipid biosynthesis > triacylglycerol > acyl-CoA:diacylglycerol acyltransferase activities
